Protein modification > phosphorylation > CMGC protein kinase superfamily > protein kinase (GSK)
Tarenaya hassleriana, MapMan bin assignment (PLAZA 5.0)

Identifier: 18.4.3.4
Parent bin: Protein modification > phosphorylation > CMGC protein kinase superfamily

Genes assigned to this bin (14):
THA.LOC104801457 THA.LOC104812878 THA.LOC104800836 THA.LOC104818750 THA.LOC104814098 THA.LOC104802019 THA.LOC104825931 THA.LOC104806161 THA.LOC104802773 THA.LOC104816818 THA.LOC104817274 THA.LOC104826227 THA.LOC104798432 THA.LOC104821083
